Gluconeogenesis in Nocardioides humilatus

Class: Carbohydrate biosynthesis. Proteins placed by automatic annotation (unreviewed entries).

Member: phosphoenolpyruvate carboxykinase (GTP) (EC 4.1.1.32). Genes: pckG (F0U44_05780, A0A5B1LNU1)
  oxaloacetate + GTP = phosphoenolpyruvate + GDP + CO2 [RHEA:10388]
Member: fructose-bisphosphatase (EC 3.1.3.11). Genes: glpX (F0U44_03230, A0A5B1LKV5)
  beta-D-fructose 1,6-bisphosphate + H2O = beta-D-fructose 6-phosphate + phosphate [RHEA:11064]
Member: glucose-6-phosphate isomerase (EC 5.3.1.9). Genes: pgi (F0U44_18270, A0A5B1L9N4)
  alpha-D-glucose 6-phosphate = beta-D-fructose 6-phosphate [RHEA:11816]
Member: triose-phosphate isomerase (EC 5.3.1.1). Genes: tpiA (F0U44_18245, A0A5B1L918)
  D-glyceraldehyde 3-phosphate = dihydroxyacetone phosphate [RHEA:18585]
